Heme O biosynthesis in Sanguibacter keddieii DSM 10542

Class: Porphyrin-containing compound metabolism. Proteins placed by automatic annotation (unreviewed entries).

Sub-pathway: heme O from protoheme
Step 1 of 1: heme o synthase (EC 2.5.1.141). Genes: ctaB (Sked_19930, D1BHJ7)
  heme b + (2E,6E)-farnesyl diphosphate + H2O = Fe(II)-heme o + diphosphate [RHEA:28070]
